MapMan bin: Multi-process regulation > RAM (Regulation of Ace2 and Morphogenesis) signalling > scaffold component (FRY)
Species: Cucumis sativus
Database: MapMan bin assignment (MapMan store resource 536)
Identifier: 27.12.5
Parent bin: Multi-process regulation > RAM (Regulation of Ace2 and Morphogenesis) signalling

Genes assigned to this bin (1):
- csav3_5g038800
